Acylcarnitine Deca-3,6-dienedioylcarnitine (SMP0123910, PW125366)

Organism: Homo sapiens
Category: Metabolic

Reactions among these elements:
1. Malonyl-CoA => Acetyl-CoA + Carbon dioxide; enzyme: Malonyl-CoA decarboxylase, mitochondrial (MLYCD)
2. Acetyl-CoA + L-Carnitine <=> L-Acetylcarnitine + Coenzyme A; enzyme: Carnitine O-acetyltransferase (CRAT)
3. L-Acetylcarnitine + L-Carnitine => Acetyl-CoA + Coenzyme A; enzyme: Carnitine O-acetyltransferase (CRAT)
4. Acetyl-CoA => Malonyl-CoA; enzyme: Acetyl-CoA carboxylase 1 (ACACA)

Proteins:
Carnitine O-palmitoyltransferase 1, liver isoform (CPT1A, P50416); Long-chain fatty acid transport protein 1 (SLC27A1, Q6PCB7); Mitochondrial carnitine/acylcarnitine carrier protein (SLC25A20, O43772); Long-chain-fatty-acid--CoA ligase 1 (ACSL1, P33121); Acetyl-CoA carboxylase 1 (ACACA, Q13085); Malonyl-CoA decarboxylase, mitochondrial (MLYCD, O95822); Carnitine O-palmitoyltransferase 2, mitochondrial (CPT2, P23786); Carnitine O-acetyltransferase (CRAT, P43155); Transporter

Genes in the diagram:
SLC22A5

Compounds and other labels in the diagram:
Acetyl-CoA; Adenosine monophosphate; Adenosine triphosphate; Biotin; Carbon dioxide; Coenzyme A; Fatty Acids; L-Acetylcarnitine; L-Carnitine; Magnesium; Malonyl-CoA; Manganese; Pyrophosphate

Description:
Deca-3,6-dienedioylcarnitine is an acylcarnitine. The general role of acylcarnitines is to transport acyl-groups, organic acids and fatty acids, from the cytoplasm into the mitochondria so that they can be broken down to produce energy. As part of this process, deca-3,6-dienedioic acid is first transported into the cell via the long-chain fatty acid transport protein 1 (FATP1). Once inside the cell it undergoes a reaction to form an acyl-CoA derivative called deca-3,6-dienedioyl-CoA. This reaction is facilitated by the long-chain fatty-acid CoA ligase 1 protein, which adds a CoA moiety to appropriate acyl groups. Many acyl-CoA groups will then further react with other zwitterionic compounds such as carnitine (to form acylcarnitines) and amino acids (to form acyl amides). The carnitine needed to form acylcarnitines inside the cell is transported into the cell by the organic cation/carnitine transporter 2. In forming an acylcarnitine derivative, deca-3,6-dienedioyl-CoA reacts with L-carnitine to form deca-3,6-dienedioylcarnitine. This reaction is catalyzed by carnitine O-palmitoyltransferase. This enzyme resides in the mitochondrial outer membrane. While this reaction takes place, the deca-3,6-dienedioylcarnitine is moved into the mitochondrial intermembrane space. Following the reaction, the newly synthesized acylcarnitine is transported into the mitochondrial matrix by a mitochondrial carnitine/acylcarnitine carrier protein found in the mitochondrial inner membrane. Once in the matrix, deca-3,6-dienedioylcarnitine can react with the carnitine O-palmitoyltransferase 2 enzyme found in the mitochondrial inner membrane to once again form deca-3,6-dienedioyl-CoA and L-carnitine. Deca-3,6-dienedioyl-CoA then enters into the mitochondrial beta-oxidation pathway to form aceytl-CoA. Acetyl-CoA can go on to enter the TCA cycle, or it can react with L-carnitine to form L-acetylcarnitine in a reaction catalyzed by Carnitine O-acetyltransferase. This reaction can occur in both directions, and L-acetylcarnitine and CoA can react to form acetyl-CoA and L-carnitine in certain circumstances. Finally, acetyl-CoA in the cytosol can be catalyzed by acetyl-CoA carboxylase 1 to form malonyl-CoA, which inhibits the action of carnitine O-palmitoyltransferase 1, thereby preventing deca-3,6-dienedioylcarnitine from forming and thereby preventing it from being transported into the mitochondria.

References:
PMID 1607358, PMID 8584017, PMID 14702039, PMID 12189492, PMID 7892212